One subsystem of EMBL GEMs Paenibacillus terrigena DSM 21567, a genome-scale metabolic model of Paenibacillus terrigena DSM 21567: 5 reactions and 4 genes.
The model file names no subsystems; reactions are grouped by the subsystem or pathway that their identifiers have in BiGG, VMH, KEGG or MetaCyc, so a group may be only a fragment of its pathway.

1. L-alanine dehydrogenase, EC 1.4.1.1
   L-Alanine + H2O + NAD+ -> H+ + NADH + Ammonium + Pyruvate  (cytosol)
   Genes: WP_018758595.1

2. Phenylacetate-CoA ligase (hydroxyphenylacetate), EC 6.2.1.-
   ATP + CoA + 4-Hydroxyphenylacetate -> AMP + Diphosphate + 4 Hydroxyphenylacetyl CoA C29H42N7O18P3S  (cytosol)
   Genes: WP_018756013.1

3. Phenylacetate-CoA ligase (indoleacetate)
   ATP + CoA + Indole 3 acetate -> AMP + Diphosphate + S-2-(indol-3-yl)acetyl-CoA  (cytosol)
   Genes: WP_018756013.1

4. Pyridoxal-5-phosphate synthase
   Glyceraldehyde 3-phosphate + L-Glutamine + Alpha-D-Ribose 5-phosphate -> L-Glutamate + H+ + 3 H2O + Phosphate + Pyridoxal 5'-phosphate  (cytosol)

5. Ornithine transacetylase, EC 2.3.1.35
   N2-Acetyl-L-ornithine + L-Glutamate <-> N-Acetyl-L-glutamate + Ornithine  (cytosol)
   Genes: WP_018754773.1 or WP_018756561.1

Subsystem: Amino Acid Metabolism